Glyoxylate cycle in Vibrio azureus NBRC 104587

Class: Carbohydrate metabolism. Proteins placed by automatic annotation (unreviewed entries).

Sub-pathway: (S)-malate from isocitrate
Step 2 of 2: malate synthase (EC 2.3.3.9). Genes: aceB (VAZ01S_044_00420, U3A949)
  glyoxylate + acetyl-CoA + H2O = (S)-malate + CoA + H(+) [RHEA:18181]
